A KEGG organism pathway
Organism: Lachancea thermotolerans (Eukaryotes > Fungi > Ascomycetes > Saccharomycetes)
Derived from the reference map by orthology, which does not show that the pathway is active here.

## Genes
* KLTH0F05720g: dynein heavy chain [K10413]
* KLTH0C09636g: dynein intermediate chain [K10415]
* KLTH0G03872g: dynein light chain [K10418]
* KLTH0D11902g: KLTH0D11902p [K04648]
* KLTH0H01474g: KLTH0H01474p [K10426]
* KLTH0F13156g: KLTH0F13156p [K10427]
* KLTH0B05940g: actin-related protein 1 [K16575]
* KLTH0D06160g: KLTH0D06160p [K10364]
* KLTH0A03520g: F-actin-capping protein subunit beta [K10365]
* KLTH0F06842g: KLTH0F06842p [K07374]
* KLTH0G18766g: beta-tubulin [K07375]
* KLTH0H01870g: gamma-tubulin [K10389]
* KLTH0C11330g: kinesin motor protein CIN8 [K10398]
* KLTH0D11286g: KLTH0D11286p [K11498]
* KLTH0G01606g: tubulin-dependent ATPase KIP3 [K10401]
* KLTH0F14498g: KLTH0F14498p [K10405; EC 5.6.1.4]
* KLTH0D04554g: myosin 5 [K10356]
* KLTH0D02068g: KLTH0D02068p [K10357]
* KLTH0G07128g: myosin 1 [K10352]
* KLTH0G18832g: actin [K10355]
* KLTH0G08734g: tropomyosin TPM1 [K17945]

The pathway described above: Motor proteins - Lachancea thermotolerans
KEGG pathway lth04814
Class: Cellular Processes > Cell motility
